Organism: Manganibacter manganicus. Proteins placed by automatic annotation (unreviewed entries).

Sub-pathway: sirohydrochlorin from precorrin-2
Step 1 of 1: precorrin-2 dehydrogenase (EC 1.3.1.76). Genes: BFN67_15970 (A0A1V8RT19)
  precorrin-2 + NAD(+) = sirohydrochlorin + NADH + 2 H(+) [RHEA:15613]

Pathway: siroheme biosynthesis (porphyrin-containing compound metabolism) in Manganibacter manganicus.
